One subsystem of AGORA2 Campylobacter sputorum bv faecalis CCUG 20703, a genome-scale metabolic model of Campylobacter sputorum bv faecalis CCUG 20703, version 2.01: 8 reactions and 9 genes.

1. Acetyl-CoA:carbon-dioxide ligase (ADP-forming), EC 6.4.1.2
   Acetyl-CoA + Carboxybiotin-carboxyl-carrier protein → Holocarboxylase (biotin covalent bound to Lys residue of apoC) + Malonyl-CoA  (cytosol)
   Genes: CSF_RS00085 and CSF_RS06760

2. acetate kinase, EC 2.7.2.1
   Acetate + ATP ⇌ Acetyl phosphate + ADP  (cytosol)
   Genes: CSF_RS06030

3. phosphotransacetylase, EC 2.3.1.8
   Acetyl-CoA + phosphate ⇌ Acetyl phosphate + CoA  (cytosol)
   Genes: CSF_RS06025

4. alcohol dehydrogenase (butanol), EC 1.1.1.-
   butanol + NAD+ ⇌ Butanal + H+ + NADH  (cytosol)
   Genes: CSF_RS03840 and unknown gene

5. Hydroxyacylglutathione Hydrolase, EC 3.1.2.6
   H2O + (R)-S-lactoylglutathionate(1-) → Reduced glutathione + H+ + D-lactate  (cytosol)
   Genes: CSF_RS04120

6. Lactaldehyde Dehydrogenase, EC 1.2.1.22
   H2O + (S)-lactaldehyde + NAD+ → 2 H+ + L-lactate + NADH  (cytosol)
   Genes: CSF_RS02530

7. Malic Enzyme (NADP), EC 1.1.1.40
   L-malate + NADP+ → CO2 + NADPH + Pyruvate  (cytosol)
   Genes: CSF_RS02770

8. Pyruvate-flavodoxin oxidoreductase (EC 1.2.7.-), EC 1.2.7.1
   Acetyl-CoA + CO2 + Reduced ferredoxin ⇌ CoA + Oxidized ferredoxin + H+ + Pyruvate  (cytosol)
   Genes: CSF_RS02110

Genes: CSF_RS00085, CSF_RS06760, CSF_RS06030, CSF_RS03840, CSF_RS04120, CSF_RS02530, CSF_RS02770, CSF_RS02110, CSF_RS06025

Subsystem: Pyruvate metabolism